Target: Gle1
Organism: Mus musculus (translated from human by orthology)
Evidence: text mining, prediction, high-throughput screens or automatic expansion of pathway diagrams; not curated as such by hand
Identifier: Q8R322
Protein name: mRNA export factor GLE1

Text-mined or predicted regulation:
1. Transcription factors without a cited paper, each regulates transcription of Gle1: E2f1 [HOCOMOCO, PAZAR, DoRothEA confidence C]; E2f4, Esr1, Ets1 [PAZAR, DoRothEA confidence D]